One subsystem of AGORA2 Ochrobactrum intermedium LMG 3301, a genome-scale metabolic model of Ochrobactrum intermedium LMG 3301, version 2.01: 6 reactions and 3 genes.
Reactions are grouped by the subsystem they have in other AGORA2 strains.

- 4 H+ [cytoplasm] + 0.5 O2 [cytoplasm] + Ubiquinol-8 [cytoplasm] => H2O [cytoplasm] + 4 H+ [periplasm] + Ubiquinone-8 [cytoplasm]. Cytochrome Cbb3 oxidase (Ubiquinol), periplasmatic, no gene assigned.
- 5-Fluorocytosine + H2O + H+ => 5-Fluorouracil + Ammonium in the cytoplasm. Cytosine Deaminase (5-Fluorocytosine), encoded by 641118.3.2964.peg or 641118.3.3519.peg or 641118.3.4046.peg.
- glycocholate + H2O => Cholate + Glycine + H+ in the periplasm. Glycocholate hydrolysis by bile salt hydrolase (EC 3.5.1.24), periplasmatic, no gene assigned.
- ATP [cytoplasm] + H2O [cytoplasm] + potassium [periplasm] => ADP [cytoplasm] + H+ [periplasm] + potassium [cytoplasm] + phosphate [cytoplasm]. H+/K+ Gastric/Non-Gastric P-ATPase And ABC ATPase, periplasmatic (EC 3.6.3.10, 3.6.3.12), no gene assigned.
- Menaquinol 8 [cytoplasm] + 2 Nitric oxide [periplasm] => H2O [periplasm] + Menaquinone 8 [cytoplasm] + Nitrous oxide [periplasm]. Nitric oxide reductase (Menaquinol), periplasmatic, no gene assigned.
- 2 H+ [periplasm] + NADH [cytoplasm] + NADP+ [cytoplasm] => 2 H+ [cytoplasm] + NAD+ [cytoplasm] + NADPH [cytoplasm]. NAD(P) transhydrogenase, periplasmatic (EC 1.6.1.1), no gene assigned.

Genes: 641118.3.2964.peg, 641118.3.3519.peg, 641118.3.4046.peg

Subsystem: Drug metabolism